Organism: Camellia sinensis
Source: TeaCyc enzyme list, placed on PMN pathways by enzyme name (computationally predicted pathway/genome database)

Reaction steps:
1. (2E,6E)-farnesyl diphosphate => valencene + diphosphate (EC 4.2.3.73)
   enzyme: valencene synthase, encoded by CSS0020248, CSS0020392, CSS0041577, CSS0021413, CSS0006881, CSS0028062, CSS0031255, CSS0031994, CSS0044822, CSS0032565, CSS0048470, CSS0048887, CSS0016267, CSS0017388, CSS0017963
2. (2E,6E)-farnesyl diphosphate => 7-epi-α-selinene + diphosphate (EC 4.2.3.86)
   no enzyme is linked to this step in the database

Genes (15): CSS0020248, CSS0020392, CSS0041577, CSS0021413, CSS0006881, CSS0028062, CSS0031255, CSS0031994, CSS0044822, CSS0032565, CSS0048470, CSS0048887, CSS0016267, CSS0017388, CSS0017963

This is the pathway valencene and 7-epi-α-selinene biosynthesis

Identifier: PWY-6291
Synonyms: valencene and 7-epi-α-selinene biosynthesis
Pathway class: Aroma Compound Biosynthesis; Sesquiterpenoid Biosynthesis
Linked pathways: (2E,6E)-farnesyl diphosphate -> trans, trans-farnesyl diphosphate biosynthesis
Expected taxonomic range: cellular organisms
Expected taxonomic range: cellular organisms
References: PMID 15464152, 19359488

Summary (from the reference record of this pathway):
Citrus-based cosmetic products occupy an important place in fragrance related industrial products. One of the main flavor contributing agents is a sesquiterpene called Valencene and it is easily isolated from valencia organes. It is present in a number of plant species.The biosynthesis of this sesquiterpene is facilitated by occurance of the valencene synthase [PMID 15464152]. Valencene has been isolated from fungi also. In grapes anthers have been found to be the floral structures that produce high amounts of sesquiterpens, indicative of their role for pollination via the volatiles of floral scent [PMID 19359488]. This happens during teh prebloom period differeing significantly from flower scent volatiles that are produced during bloom and mainly attributed to other floral parts such as petals, the localization of the TPS and its products in the pollen is a new way of studying the biology of scent formation and its use in the natural biology of pollinator attractant.
